Chlorocyclohexane and chlorobenzene degradation in Mycobacterium basiliense
Subsystem of 2094119.3 (emmamglass/ProbioticsAndWomensHealth), a genome-scale metabolic model of Mycobacterium basiliense. It holds 10 reactions and 17 genes.
The model file names no subsystems; reactions are grouped by the subsystem or pathway that their identifiers have in BiGG, VMH, KEGG or MetaCyc, so a group may be only a fragment of its pathway.
Identifiers like pstg:E8M01_16940 are KEGG genes, often of other species, which seem to stand in for this genome's matching genes.

- Chloroacetic acid + H2O <-> Cl- + Glycolate + H+ in the cytosol. Chloroacetic acid halidohydrolase (EC 3.8.1.2, 3.8.1.3), encoded by pstg:E8M01_16940 or mff:MFFC18_14860 or nax:HC341_09105 or sna:Snas_4334 or actw:F7P10_23695.
- 2,4,5-Trichloro-2,5-cyclohexadiene-1-ol + H2O <-> 2,5-Dichloro-2,5-cyclohexadiene-1,4-diol + H+ + Cl- in the cytosol. LINB2-RXN (EC 3.8.1.5), encoded by mmi:MMAR_0112 or mkn:MKAN_04100 or mkn:MKAN_00385 or mict:FIU95_07325 or nao:Y958_03260 or mkn:MKAN_13670.
- 1,3,4,6-Tetrachloro-1,4-cyclohexadiene + H2O <-> H+ + Cl- + 2,4,5-Trichloro-2,5-cyclohexadiene-1-ol in the cytosol. 1,3,4,6-Tetrachloro-1,4-cyclohexadiene chlorohydrolase (EC 3.8.1.5), encoded by mmi:MMAR_0112 or mkn:MKAN_04100 or mkn:MKAN_00385 or mict:FIU95_07325 or nao:Y958_03260 or mkn:MKAN_13670.
- beta-BHC + H2O <-> beta-2,3,4,5,6-Pentachlorocyclohexanol + H+ + Cl- in the cytosol. beta-hexachlorocyclohexane halidohydrolase (EC 3.8.1.5), encoded by mmi:MMAR_0112 or mkn:MKAN_04100 or mkn:MKAN_00385 or mict:FIU95_07325 or nao:Y958_03260 or mkn:MKAN_13670.
- H2O + beta-2,3,4,5,6-Pentachlorocyclohexanol <-> beta-2,3,5,6-Tetrachloro-1,4-cyclohexanediol + H+ + Cl- in the cytosol. beta-2,3,4,5,6-Pentachlorocyclohexanol halidohydrolase (EC 3.8.1.5), encoded by mmi:MMAR_0112 or mkn:MKAN_04100 or mkn:MKAN_00385 or mict:FIU95_07325 or nao:Y958_03260 or mkn:MKAN_13670.
- trans-4-Carboxymethylenebut-2-en-4-olide + H2O <-> Maleylacetate + H+ in the cytosol. 4-carboxymethylenebut-2-en-4-olide lactonohydrolase (EC 3.1.1.45), encoded by mkn:MKAN_04810 or mul:MUL_2272 or tpx:Turpa_0281 or mmae:MMARE11_34690 or kal:KALB_5842 or mkn:MKAN_25070.
- 4-Carboxymethylenebut-2-en-4-olide + H2O <-> H+ + Maleylacetate in the cytosol. 4-Carboxymethylenebut-2-en-4-olide lactonohydrolase (EC 3.1.1.45), encoded by mkn:MKAN_04810 or mul:MUL_2272 or tpx:Turpa_0281 or mmae:MMARE11_34690 or kal:KALB_5842 or mkn:MKAN_25070.
- 2,5-Dichloro-carboxymethylenebut-2-en-4-olide + H2O -> 2,5-Dichloro-4-oxohex-2-enedioate + H+ in the cytosol. 4-carboxymethylenebut-2-en-4-olide lactonohydrolase (EC 3.1.1.45), encoded by mkn:MKAN_04810 or mul:MUL_2272 or tpx:Turpa_0281 or mmae:MMARE11_34690 or kal:KALB_5842 or mkn:MKAN_25070.
- 2,3,5-Trichlorodienelactone + H2O -> 2,3,5-Trichloromaleylacetate + H+ in the cytosol. 2,3,5-trichlorodienelactone lactonohydrolase (EC 3.1.1.45), encoded by mkn:MKAN_04810 or mul:MUL_2272 or tpx:Turpa_0281 or mmae:MMARE11_34690 or kal:KALB_5842 or mkn:MKAN_25070.
- Protoanemonin + H2O <-> cis-Acetylacrylate + H+ in the cytosol. Protoanemonin lactonohydrolase (EC 3.1.1.45), encoded by mkn:MKAN_04810 or mul:MUL_2272 or tpx:Turpa_0281 or mmae:MMARE11_34690 or kal:KALB_5842 or mkn:MKAN_25070.